A KEGG organism pathway
Organism: Roseiflexus castenholzii (Prokaryotes > Bacteria > Chloroflexota > Roseiflexus)
Derived from the reference map by orthology, which does not show that the pathway is active here.

Genes:
  Rcas_1090: D-alanine--D-alanine ligase [K01921; EC 6.3.2.4]
  Rcas_1898: alanine racemase [K01798; EC 5.1.1.1, 6.3.2.10]
  Rcas_1100: UDP-N-acetylmuramoylalanyl-D-glutamyl-2,6-diaminopimelate--D-alanyl-D-alanyl ligase [K01929; EC 6.3.2.10]
  Rcas_1099: phospho-N-acetylmuramoyl-pentapeptide-transferase [K01000; EC 2.7.8.13]
  Rcas_1095: Undecaprenyldiphospho-muramoylpentapeptide beta-N-acetylglucosaminyltransferase [K02563; EC 2.4.1.227]

This pathway is Vancomycin resistance - Roseiflexus castenholzii.
KEGG pathway rca01502
Class: Human Diseases > Drug resistance: antimicrobial
